MapMan bin: Amino acid metabolism > degradation > branched-chain amino acid > acyl-CoA dehydrogenase oxidation
Species: Asparagus officinalis
Database: MapMan bin assignment (PLAZA 5.0)
Identifier: 4.2.7.8
Parent bin: Amino acid metabolism > degradation > branched-chain amino acid
Child terms with annotated genes: Amino acid metabolism > degradation > branched-chain amino acid > acyl-CoA dehydrogenase oxidation > ETF electron transfer flavoprotein heterodimer (1); Amino acid metabolism > degradation > branched-chain amino acid > acyl-CoA dehydrogenase oxidation > electron transfer flavoprotein-ubiquinone oxidoreductase (ETF-QO) (2)

Amino acid metabolism > degradation > branched-chain amino acid > acyl-CoA dehydrogenase oxidation > ETF electron transfer flavoprotein heterodimer (1):
evm.TU.AsparagusV1_08.3148.V1.1

Amino acid metabolism > degradation > branched-chain amino acid > acyl-CoA dehydrogenase oxidation > electron transfer flavoprotein-ubiquinone oxidoreductase (ETF-QO) (2):
- evm.TU.AsparagusV1_04.2228.V1.1
- evm.TU.AsparagusV1_08.2399.V1.1
